L-methionine biosynthesis via salvage pathway in Drosophila willistoni

Class: Amino-acid biosynthesis. Proteins placed by automatic annotation (unreviewed entries).

Sub-pathway: S-methyl-5-thio-alpha-D-ribose 1-phosphate from S-methyl-5'-thioadenosine (phosphorylase route)
Step 1 of 1: S-methyl-5'-thioadenosine phosphorylase (EC 2.4.2.28). Genes: Dwil\GK15951 (Dwil_GK15951, B4NQ56)
  S-methyl-5'-thioadenosine + phosphate = 5-(methylsulfanyl)-alpha-D-ribose 1-phosphate + adenine [RHEA:11852]

Sub-pathway: L-methionine from S-methyl-5-thio-alpha-D-ribose 1-phosphate
Step 5 of 6: acireductone dioxygenase (Ni(2+)-requiring) (EC 1.13.11.53); acireductone dioxygenase (Fe(2+)-requiring) (EC 1.13.11.54). Genes: Dwil\GK17397 (Dwil_GK17397, B4MLV1)
  1,2-dihydroxy-5-(methylsulfanyl)pent-1-en-3-one + O2 = 3-(methylsulfanyl)propanoate + CO + formate + 2 H(+) [RHEA:14161]
  1,2-dihydroxy-5-(methylsulfanyl)pent-1-en-3-one + O2 = 4-methylsulfanyl-2-oxobutanoate + formate + 2 H(+) [RHEA:24504]
